Vesicle trafficking > post-Golgi trafficking > vesicle tethering > Golgin-mediated tethering > golgin (GC5/TMF)
Miscanthus sinensis, MapMan bin assignment (PLAZA 5.0)

Identifier: 22.3.4.10.6
Parent bin: Vesicle trafficking > post-Golgi trafficking > vesicle tethering > Golgin-mediated tethering

Genes assigned to this bin (2):
- Misin16G224800
- Misin17G238100
